# Cell cycle organisation > mitosis and meiosis > sister chromatid separation > spindle assembly checkpoint machinery

Organism: Prasinoderma coloniale
Source: MapMan bin assignment (PLAZA 5.0)

Cell cycle organisation > mitosis and meiosis > sister chromatid separation > spindle assembly checkpoint machinery > checkpoint protein (MAD2) (1):
- PRCOL_00002054

Cell cycle organisation > mitosis and meiosis > sister chromatid separation > spindle assembly checkpoint machinery > checkpoint protein (MAD3/BUBR1) (1):
PRCOL_00006378

Cell cycle organisation > mitosis and meiosis > sister chromatid separation > spindle assembly checkpoint machinery > mitotic checkpoint kinase (MPS1) (1):
- PRCOL_00006669

Cell cycle organisation > mitosis and meiosis > sister chromatid separation > spindle assembly checkpoint machinery > checkpoint protein (TANMEI) (1):
PRCOL_00000381

Identifier: 13.3.4.5
Parent bin: Cell cycle organisation > mitosis and meiosis > sister chromatid separation
Child terms with annotated genes: Cell cycle organisation > mitosis and meiosis > sister chromatid separation > spindle assembly checkpoint machinery > checkpoint protein (MAD2) (1); Cell cycle organisation > mitosis and meiosis > sister chromatid separation > spindle assembly checkpoint machinery > checkpoint protein (MAD3/BUBR1) (1); Cell cycle organisation > mitosis and meiosis > sister chromatid separation > spindle assembly checkpoint machinery > mitotic checkpoint kinase (MPS1) (1); Cell cycle organisation > mitosis and meiosis > sister chromatid separation > spindle assembly checkpoint machinery > checkpoint protein (TANMEI) (1)
